Hexose metabolism in Pseudobacteroides cellulosolvens ATCC 35603 = DSM 2933

Class: Carbohydrate metabolism. Proteins placed by automatic annotation (unreviewed entries).

Member: aldose 1-epimerase (EC 5.1.3.3). Genes: Bccel_0865 (A0A0L6JIP0)
  alpha-D-glucose = beta-D-glucose [RHEA:10264]
